Organism: Petunia axillaris
Source: MapMan bin assignment (PLAZA 5.0)

Genes assigned to this bin (6):
Peaxi162Scf00048g00136, Peaxi162Scf00262g00118, Peaxi162Scf00286g00236, Peaxi162Scf00378g00633, Peaxi162Scf00415g00005, Peaxi162Scf00950g00310

MapMan bin: Multi-process regulation > Rop-GTPase regulatory system > ROP GTPase effector activities > GTPase effector (RIC)
Identifier: 27.4.5.2
Parent bin: Multi-process regulation > Rop-GTPase regulatory system > ROP GTPase effector activities
